A KEGG organism pathway
Organism: Bacterioplanoides sp. SCSIO 12839 (Prokaryotes > Bacteria > other Gammaproteobacteria > Bacterioplanoides)
Derived from the reference map by orthology, which does not show that the pathway is active here.
Only part of this genome's gene assignments is listed here.

Reaction sequence 1
Step 1: Chorismate => Anthranilate. Chorismate + Ammonia <=> Anthranilate + Pyruvate + H2O (R00985, EC 4.1.3.27). Catalysed by anthranilate synthase component I: KFF03_04440; anthranilate synthase component II: KFF03_04445. Alternatively: Chorismate + L-Glutamine <=> Anthranilate + Pyruvate + L-Glutamate (R00986, EC 4.1.3.27). Catalysed by anthranilate synthase component I: KFF03_04440; anthranilate synthase component II: KFF03_04445.
Step 2: Anthranilate <=> N-(5-Phospho-D-ribosyl)anthranilate. N-(5-Phospho-D-ribosyl)anthranilate + Diphosphate <=> Anthranilate + 5-Phospho-alpha-D-ribose 1-diphosphate (R01073, EC 2.4.2.18). Catalysed by anthranilate phosphoribosyltransferase: trpD (KFF03_04450).
Step 3: N-(5-Phospho-D-ribosyl)anthranilate <=> 1-(2-Carboxyphenylamino)-1-deoxy-D-ribulose 5-phosphate (R03509, EC 5.3.1.24). Catalysed by phosphoribosylanthranilate isomerase: KFF03_07890.
Step 4: 1-(2-Carboxyphenylamino)-1-deoxy-D-ribulose 5-phosphate <=> Indoleglycerol phosphate. 1-(2-Carboxyphenylamino)-1-deoxy-D-ribulose 5-phosphate <=> Indoleglycerol phosphate + CO2 + H2O (R03508, EC 4.1.1.48). Catalysed by indole-3-glycerol phosphate synthase: trpC (KFF03_04455).
Step 5: Indoleglycerol phosphate <=> L-Tryptophan. L-Serine + Indoleglycerol phosphate <=> L-Tryptophan + D-Glyceraldehyde 3-phosphate + H2O (R02722, EC 4.2.1.20). Catalysed by tryptophan synthase alpha chain: trpA (KFF03_07900); tryptophan synthase beta chain: trpB (KFF03_07895), KFF03_10095.

Reaction sequence 2 (genes listed for only part of it)
Step 1: Phosphoenolpyruvate + D-Erythrose 4-phosphate => 2-Dehydro-3-deoxy-D-arabino-heptonate 7-phosphate. Phosphoenolpyruvate + D-Erythrose 4-phosphate + H2O <=> 2-Dehydro-3-deoxy-D-arabino-heptonate 7-phosphate + Orthophosphate (R01826, EC 2.5.1.54). Catalysed by 3-deoxy-7-phosphoheptulonate synthase: KFF03_08415, KFF03_13020.
Step 2: 2-Dehydro-3-deoxy-D-arabino-heptonate 7-phosphate => 3-Dehydroquinate. Reaction R03083.
Step 3: 3-Dehydroquinate <=> 3-Dehydroshikimate. 3-Dehydroquinate <=> 3-Dehydroshikimate + H2O (R03084, EC 4.2.1.10). Catalysed by 3-dehydroquinate dehydratase II: aroQ (KFF03_14475).
Step 4: 3-Dehydroshikimate <=> Shikimate. Shikimate + NADP+ <=> 3-Dehydroshikimate + NADPH + H+ (R02413, EC 1.1.1.25). Catalysed by shikimate dehydrogenase: aroE (KFF03_17350).
Step 5: Shikimate => Shikimate 3-phosphate. Reaction R02412.
Step 6: Shikimate 3-phosphate <=> 5-O-(1-Carboxyvinyl)-3-phosphoshikimate. Phosphoenolpyruvate + Shikimate 3-phosphate <=> Orthophosphate + 5-O-(1-Carboxyvinyl)-3-phosphoshikimate (R03460, EC 2.5.1.19). Catalysed by cyclohexadieny/prephenate dehydrogenase / 3-phosphoshikimate 1-carboxyvinyltransferase: KFF03_06180.
Step 7: 5-O-(1-Carboxyvinyl)-3-phosphoshikimate => Chorismate. 5-O-(1-Carboxyvinyl)-3-phosphoshikimate <=> Chorismate + Orthophosphate (R01714, EC 4.2.3.5). Catalysed by chorismate synthase: aroC (KFF03_10350).

Reaction sequence 3 (genes listed for only part of it)
Step 1: Chorismate <=> Prephenate (R01715, EC 5.4.99.5). Catalysed by chorismate mutase / prephenate dehydratase: pheA (KFF03_06170).
Step 2: Prephenate => L-Arogenate. Reaction R01731.
Step 3: L-Arogenate => L-Tyrosine. L-Arogenate + NAD+ <=> L-Tyrosine + CO2 + NADH + H+ (R00732, EC 1.3.1.43). Catalysed by cyclohexadieny/prephenate dehydrogenase / 3-phosphoshikimate 1-carboxyvinyltransferase: KFF03_06180.

Further reactions
* Prephenate => Phenylpyruvate. Prephenate <=> Phenylpyruvate + H2O + CO2 (R01373, EC 4.2.1.51). Catalysed by prephenate dehydratase: KFF03_10825; chorismate mutase / prephenate dehydratase: pheA.
* Phenylpyruvate <=> L-Phenylalanine. L-Phenylalanine + 2-Oxoglutarate <=> Phenylpyruvate + L-Glutamate (R00694, EC 2.6.1.1, 2.6.1.9). Catalysed by aspartate aminotransferase: KFF03_06330; histidinol-phosphate aminotransferase: KFF03_01630, KFF03_06175.
* Prephenate <=> 3-(4-Hydroxyphenyl)pyruvate. Prephenate + NAD+ <=> 3-(4-Hydroxyphenyl)pyruvate + CO2 + NADH + H+ (R01728, EC 1.3.1.12). Catalysed by cyclohexadieny/prephenate dehydrogenase / 3-phosphoshikimate 1-carboxyvinyltransferase: KFF03_06180.
* 3-(4-Hydroxyphenyl)pyruvate <=> L-Tyrosine. L-Tyrosine + 2-Oxoglutarate <=> 3-(4-Hydroxyphenyl)pyruvate + L-Glutamate (R00734, EC 2.6.1.1, 2.6.1.9). Catalysed by aspartate aminotransferase: KFF03_06330; histidinol-phosphate aminotransferase: KFF03_01630, KFF03_06175.
* L-Arogenate => L-Phenylalanine. L-Arogenate <=> L-Phenylalanine + H2O + CO2 (R00691, EC 4.2.1.51). Catalysed by prephenate dehydratase: KFF03_10825; chorismate mutase / prephenate dehydratase: pheA.
* Indoleglycerol phosphate <=> Indole. Indoleglycerol phosphate <=> Indole + D-Glyceraldehyde 3-phosphate (R02340, EC 4.2.1.20). Catalysed by tryptophan synthase alpha chain: trpA; tryptophan synthase beta chain: trpB, KFF03_10095.
* Indole => L-Tryptophan. L-Serine + Indole <=> L-Tryptophan + H2O (R00674, EC 4.2.1.20). Catalysed by tryptophan synthase alpha chain: trpA; tryptophan synthase beta chain: trpB, KFF03_10095.

Name of this pathway: Phenylalanine, tyrosine and tryptophan biosynthesis - Bacterioplanoides sp. SCSIO 12839
KEGG pathway bacz00400
Class: Metabolism > Amino acid metabolism

Modules complete in this genome
* Tryptophan biosynthesis, chorismate => tryptophan (M00023)
